One subsystem of EMBL GEMs Pseudoalteromonas phenolica KCTC 12086, a genome-scale metabolic model of Pseudoalteromonas phenolica KCTC 12086: 4 reactions and 2 genes.
The model file names no subsystems; reactions are grouped by the subsystem or pathway that their identifiers have in BiGG, VMH, KEGG or MetaCyc, so a group may be only a fragment of its pathway.

reaction | equation | compartment | EC | gene rule | PMID
Acetyl CoA C acyltransferase  decanoyl CoA | Acetyl-CoA + Decanoyl CoA <-> 3-Oxododecanoyl-CoA + CoA | cytosol | 2.3.1.16 | - | -
Acetyl CoA C acyltransferase  dodecanoyl CoA | Acetyl-CoA + Dodecanoyl CoA n C120CoA <-> 3-Oxotetradecanoyl-CoA + CoA | cytosol | - | - | -
Acyl CoA dehydrogenase  decanoyl CoA | NAD+ + Decanoyl CoA <-> Trans-Dec-2-enoyl-CoA + H+ + NADH | cytosol | 1.1.1, 1.3.99.3 | WP_058028751.1 or WP_058029865.1 | -
Acyl CoA dehydrogenase  dodecanoyl CoA | NAD+ + Dodecanoyl CoA n C120CoA <-> H+ + NADH + Trans Dodec 2 enoyl CoA | cytosol | - | WP_058028751.1 or WP_058029865.1 | -

Subsystem: Lipids